Citric Acid Cycle in Tetrasphaera australiensis Ben110
Subsystem of EMBL GEMs Tetrasphaera australiensis Ben110, a genome-scale metabolic model of Tetrasphaera australiensis Ben110. It holds 10 reactions and 10 genes.
The model file names no subsystems; reactions are grouped by the subsystem or pathway that their identifiers have in BiGG, VMH, KEGG or MetaCyc, so a group may be only a fragment of its pathway.

1. Oxoglutarate dehydrogenase (dihydrolipoamide S-succinyltransferase), EC 2.3.1.61
   CoA + S Succinyldihydrolipoamide -> Succinyl-CoA + Dihydrolipoamide  (cytosol)
   Genes: WP_083434028.1

2. Succinyl-CoA synthetase (ADP-forming), EC 6.2.1.5
   ATP + CoA + Succinate <-> ADP + Phosphate + Succinyl-CoA  (cytosol)
   Genes: WP_048696475.1 and WP_048696477.1

3. Fumarase, EC 4.2.1.2
   Fumarate + H2O <-> L-Malate  (cytosol)
   Genes: WP_048698829.1 or WP_048699448.1

4. Malate dehydrogenase, EC 1.1.1.37
   L-Malate + NAD+ <-> H+ + NADH + Oxaloacetate  (cytosol)
   Genes: WP_048695485.1

5. Citrate synthase, EC 2.3.3.3
   Acetyl-CoA + H2O + Oxaloacetate -> Citrate + CoA + H+  (cytosol)
   Genes: WP_048699432.1

6. Aconitase, EC 4.2.1.3
   Citrate <-> Isocitrate  (cytosol)
   Genes: WP_048697895.1

7. Aconitase (half-reaction B, Isocitrate hydro-lyase), EC 4.2.1.3
   Cis-Aconitate + H2O <-> Isocitrate  (cytosol)
   Genes: WP_048697895.1

8. Aconitase (half-reaction A, Citrate hydro-lyase), EC 4.2.1.3
   Citrate <-> Cis-Aconitate + H2O  (cytosol)
   Genes: WP_048697895.1

9. Citrate lyase, EC 4.1.3.6
   Citrate -> Acetate + Oxaloacetate  (cytosol)
   Genes: WP_048698985.1

10. 2 oxoglutarate decarboxylase, EC 4.1.1.71
   2-Oxoglutarate + H+ -> CO2 + Succinic semialdehyde  (cytosol)
   Genes: WP_083433633.1